Organism: Culex quinquefasciatus. Proteins placed by automatic annotation (unreviewed entries).

Sub-pathway: (N(omega)-L-arginino)succinate from L-aspartate and L-citrulline
Step 1 of 1: argininosuccinate synthase (EC 6.3.4.5). Genes: 6045949 (B0X0Q1)
  L-citrulline + L-aspartate + ATP = 2-(N(omega)-L-arginino)succinate + AMP + diphosphate + H(+) [RHEA:10932]

Sub-pathway: L-ornithine and urea from L-arginine
Step 1 of 1: arginase (EC 3.5.3.1). Genes: 6049529 (B0X9E6)
  L-arginine + H2O = urea + L-ornithine [RHEA:20569]

Pathway: urea cycle (nitrogen metabolism) in Culex quinquefasciatus.
